L-histidine biosynthesis in Arcticibacter pallidicorallinus

Class: Amino-acid biosynthesis. Proteins placed by automatic annotation (unreviewed entries).

Sub-pathway: L-histidine from 5-phospho-alpha-D-ribose 1-diphosphate
Step 1 of 9: ATP phosphoribosyltransferase (EC 2.4.2.17). Genes: hisG (B0I27_105150, A0A2T0U446)
  1-(5-phospho-beta-D-ribosyl)-ATP + diphosphate = 5-phospho-alpha-D-ribose 1-diphosphate + ATP [RHEA:18473]
Step 3 of 9: phosphoribosyl-AMP cyclohydrolase (EC 3.5.4.19); phosphoribosyl-ATP diphosphatase (EC 3.6.1.31). Genes: hisI (B0I27_105157, A0A2T0U454)
  1-(5-phospho-beta-D-ribosyl)-5'-AMP + H2O = 1-(5-phospho-beta-D-ribosyl)-5-[(5-phospho-beta-D-ribosylamino)methylideneamino]imidazole-4-carboxamide [RHEA:20049]
  1-(5-phospho-beta-D-ribosyl)-ATP + H2O = 1-(5-phospho-beta-D-ribosyl)-5'-AMP + diphosphate + H(+) [RHEA:22828]
Step 4 of 9: 1-(5-phosphoribosyl)-5-[(5-phosphoribosylamino)methylideneamino]imidazole-4-carboxamide isomerase (EC 5.3.1.16). Genes: hisA (B0I27_105155, A0A2T0U4B4)
  1-(5-phospho-beta-D-ribosyl)-5-[(5-phospho-beta-D-ribosylamino)methylideneamino]imidazole-4-carboxamide = 5-[(5-phospho-1-deoxy-D-ribulos-1-ylimino)methylamino]-1-(5-phospho-beta-D-ribosyl)imidazole-4-carboxamide [RHEA:15469]
Step 5 of 9: imidazole glycerol-phosphate synthase (EC 4.3.2.10). Genes: hisF (B0I27_105156, A0A2T0U432)
  5-[(5-phospho-1-deoxy-D-ribulos-1-ylimino)methylamino]-1-(5-phospho-beta-D-ribosyl)imidazole-4-carboxamide + L-glutamine = D-erythro-1-(imidazol-4-yl)glycerol 3-phosphate + 5-amino-1-(5-phospho-beta-D-ribosyl)imidazole-4-carboxamide + L-glutamate + H(+) [RHEA:24793]
Step 5 of 9: imidazole glycerol-phosphate synthase (EC 4.3.2.10); glutaminase (EC 3.5.1.2). Genes: hisH (B0I27_105154, A0A2T0U444)
  5-[(5-phospho-1-deoxy-D-ribulos-1-ylimino)methylamino]-1-(5-phospho-beta-D-ribosyl)imidazole-4-carboxamide + L-glutamine = D-erythro-1-(imidazol-4-yl)glycerol 3-phosphate + 5-amino-1-(5-phospho-beta-D-ribosyl)imidazole-4-carboxamide + L-glutamate + H(+) [RHEA:24793]
  L-glutamine + H2O = L-glutamate + NH4(+) [RHEA:15889]
Step 6 of 9: imidazoleglycerol-phosphate dehydratase (EC 4.2.1.19); histidinol-phosphatase (EC 3.1.3.15). Genes: hisB (B0I27_105153, A0A2T0U442)
  D-erythro-1-(imidazol-4-yl)glycerol 3-phosphate = 3-(imidazol-4-yl)-2-oxopropyl phosphate + H2O [RHEA:11040]
  L-histidinol phosphate + H2O = L-histidinol + phosphate [RHEA:14465]
Step 7 of 9: histidinol-phosphate transaminase (EC 2.6.1.9). Genes: hisC (B0I27_105152, A0A2T0U429)
  L-histidinol phosphate + 2-oxoglutarate = 3-(imidazol-4-yl)-2-oxopropyl phosphate + L-glutamate [RHEA:23744]
Step 9 of 9: histidinol dehydrogenase (EC 1.1.1.23). Genes: hisD (B0I27_105151, A0A2T0U477)
  L-histidinol + 2 NAD(+) + H2O = L-histidine + 2 NADH + 3 H(+) [RHEA:20641]
